Pathway: Porphyrin metabolism - Bacillus rugosus
KEGG pathway bry00860
Organism: Bacillus rugosus (Prokaryotes > Bacteria > Bacilli > Bacillus)
Genes are placed on KEGG's reference pathway by orthology. The organism may not use every step.
Class: Metabolism > Metabolism of cofactors and vitamins

Porphyrins are a group of chemical compounds with the backbone ring structure consisting of four linked pyrrole units. Metal complexes of porphyrins, as well as those of corrinoids with the one-carbon shorter ring structure, play important biological roles. They include iron-containing heme, magnesium-containing chlorophyll, nickel-containing coenzyme F430 and cobalt-containing cobamide (such as vitamin B12 coenzyme) as shown in this map.

Heme biosynthesis, bacteria, glutamyl-tRNA => coproporphyrin III => heme (module M00926, complete in this genome):
1) L-Glutamyl-tRNA(Glu) => (S)-4-Amino-5-oxopentanoate. L-Glutamyl-tRNA(Glu) + NADPH + H+ <=> (S)-4-Amino-5-oxopentanoate + tRNA(Glu) + NADP+ (R04109, EC 1.2.1.70). Catalysed by glutamyl-tRNA reductase: hemA (M0696_14075).
2) (S)-4-Amino-5-oxopentanoate => 5-Aminolevulinate. 5-Aminolevulinate <=> (S)-4-Amino-5-oxopentanoate (R02272, EC 5.4.3.8). Catalysed by glutamate-1-semialdehyde 2,1-aminomutase: M0696_04865, hemL (M0696_14050).
3) 5-Aminolevulinate => Porphobilinogen. 2 5-Aminolevulinate <=> Porphobilinogen + 2 H2O (R00036, EC 4.2.1.24). Catalysed by porphobilinogen synthase: hemB (M0696_14055).
4) Porphobilinogen => Hydroxymethylbilane. 4 Porphobilinogen + H2O <=> Hydroxymethylbilane + 4 Ammonia (R00084, EC 2.5.1.61). Catalysed by hydroxymethylbilane synthase: hemC (M0696_14065).
5) Hydroxymethylbilane => Uroporphyrinogen III. Hydroxymethylbilane <=> Uroporphyrinogen III + H2O (R03165, EC 4.2.1.75). Catalysed by uroporphyrinogen-III synthase: M0696_06690, hemD (M0696_14060); uroporphyrinogen III methyltransferase / synthase: cobA (M0696_01885).
6) Uroporphyrinogen III => Coproporphyrinogen III. Uroporphyrinogen III <=> Coproporphyrinogen III + 4 CO2 (R03197, EC 4.1.1.37). Catalysed by uroporphyrinogen decarboxylase: hemE (M0696_05690).
7) Coproporphyrinogen III => Coproporphyrin III. Coproporphyrinogen III + 3 Oxygen <=> Coproporphyrin III + 3 Hydrogen peroxide (R04178, EC 1.3.3.15). Catalysed by protoporphyrinogen/coproporphyrinogen III oxidase: hemY (M0696_05700).
8) Coproporphyrin III => Fe-coproporphyrin III. Fe-coproporphyrin III + 2 H+ <=> Coproporphyrin III + Fe2+ (R11329, EC 4.99.1.9). Catalysed by protoporphyrin/coproporphyrin ferrochelatase: hemH (M0696_05695).
9) Fe-coproporphyrin III => Heme. Fe-coproporphyrin III + 2 Hydrogen peroxide <=> Heme + 2 CO2 + 4 H2O (R11522, EC 1.3.98.5). Catalysed by hydrogen peroxide-dependent heme synthase: M0696_19145.

Siroheme biosynthesis, glutamyl-tRNA => siroheme (module M00846, complete in this genome):
1) L-Glutamyl-tRNA(Glu) => (S)-4-Amino-5-oxopentanoate. Reaction R04109 (hemA), as in step 1 of module M00926.
2) (S)-4-Amino-5-oxopentanoate => 5-Aminolevulinate. Reaction R02272 (M0696_04865, hemL), as in step 2 of module M00926.
3) 5-Aminolevulinate => Porphobilinogen. Reaction R00036 (hemB), as in step 3 of module M00926.
4) Porphobilinogen => Hydroxymethylbilane. Reaction R00084 (hemC), as in step 4 of module M00926.
5) Hydroxymethylbilane => Uroporphyrinogen III. Reaction R03165 (M0696_06690, hemD, cobA), as in step 5 of module M00926.
6) Uroporphyrinogen III => Precorrin 2. 2 S-Adenosyl-L-methionine + Uroporphyrinogen III <=> 2 S-Adenosyl-L-homocysteine + Precorrin 2 (R03194, EC 2.1.1.107). Catalysed by uroporphyrin-III C-methyltransferase: cobA (M0696_08485); uroporphyrinogen III methyltransferase / synthase: cobA.
7) Precorrin 2 => Sirohydrochlorin. Precorrin 2 + NAD+ <=> Sirohydrochlorin + NADH + H+ (R03947, EC 1.3.1.76). Catalysed by precorrin-2 dehydrogenase: sirC (M0696_08495).
8) Sirohydrochlorin => Siroheme. Siroheme + 2 H+ <=> Fe2+ + Sirohydrochlorin (R02864, EC 4.99.1.4). Catalysed by sirohydrochlorin ferrochelatase: sirB (M0696_08490).

Heme biosynthesis, plants and bacteria, glutamate => heme (module M00121, partly present):
1) L-Glutamate => L-Glutamyl-tRNA(Glu). Reaction R05578. No gene is listed for this step.
2) L-Glutamyl-tRNA(Glu) => (S)-4-Amino-5-oxopentanoate. Reaction R04109 (hemA), as in step 1 of module M00926.
3) (S)-4-Amino-5-oxopentanoate => 5-Aminolevulinate. Reaction R02272 (M0696_04865, hemL), as in step 2 of module M00926.
4) 5-Aminolevulinate => Porphobilinogen. Reaction R00036 (hemB), as in step 3 of module M00926.
5) Porphobilinogen => Hydroxymethylbilane. Reaction R00084 (hemC), as in step 4 of module M00926.
6) Hydroxymethylbilane => Uroporphyrinogen III. Reaction R03165 (M0696_06690, hemD, cobA), as in step 5 of module M00926.
7) Uroporphyrinogen III => Coproporphyrinogen III. Reaction R03197 (hemE), as in step 6 of module M00926.
8) Coproporphyrinogen III => Protoporphyrinogen IX. Coproporphyrinogen III + 2 S-Adenosyl-L-methionine <=> Protoporphyrinogen IX + 2 CO2 + 2 L-Methionine + 2 5'-Deoxyadenosine (R06895, EC 1.3.98.3). Catalysed by oxygen-independent coproporphyrinogen III oxidase: M0696_05530, hemW (M0696_12660).
9) Protoporphyrinogen IX => Protoporphyrin. Protoporphyrinogen IX + 3 Oxygen <=> Protoporphyrin + 3 Hydrogen peroxide (R03222, EC 1.3.3.4). Catalysed by protoporphyrinogen/coproporphyrinogen III oxidase: hemY.
10) Protoporphyrin => Heme. Protoporphyrin + Fe2+ <=> Heme + 2 H+ (R00310, EC 4.98.1.1). Catalysed by protoporphyrin/coproporphyrin ferrochelatase: hemH.

Further reactions:
Cob(II)yrinate a,c diamide => Adenosyl cobyrinate a,c diamide. 2 ATP + 2 Cob(II)yrinate a,c diamide + [Reduced NADPH---hemoprotein reductase] <=> 2 Triphosphate + 2 Adenosyl cobyrinate a,c diamide + [Oxidized NADPH---hemoprotein reductase] (R12184, EC 2.5.1.17). Catalysed by cob(I)alamin adenosyltransferase: M0696_16705.
Cob(I)yrinate a,c diamide => Adenosyl cobyrinate a,c diamide. Cob(I)yrinate a,c diamide + ATP <=> Adenosyl cobyrinate a,c diamide + Triphosphate (R05220, EC 2.5.1.17). Catalysed by cob(I)alamin adenosyltransferase: M0696_16705.
Uroporphyrinogen I => Coproporphyrinogen I. Uroporphyrinogen I <=> Coproporphyrinogen I + 4 CO2 (R04972, EC 4.1.1.37). Catalysed by uroporphyrinogen decarboxylase: hemE.
Heme => Heme O. Heme + H2O + trans,trans-Farnesyl diphosphate <=> Heme O + Diphosphate (R07411, EC 2.5.1.141). Catalysed by heme o synthase: cyoE (M0696_06610), cyoE (M0696_08115).
Heme O => Heme A. Heme O + H2O + 2 Acceptor <=> Heme A + 2 Reduced acceptor (R07412, EC 1.17.99.9). Catalysed by heme a synthase: ctaA (M0696_08110).
Heme => 5-Oxo-delta-bilirubin + Fe2+. Heme + 5 Reduced acceptor + 4 Oxygen <=> 5-Oxo-delta-bilirubin + Fe2+ + Formaldehyde + 5 Acceptor + 4 H2O (R10468, EC 1.14.99.48). Catalysed by heme oxygenase (staphylobilin-producing): hmoA (M0696_04110).
Cob(I)alamin => Cobamide coenzyme. ATP + Cob(I)alamin <=> Triphosphate + Cobamide coenzyme (R01492, EC 2.5.1.17). Catalysed by cob(I)alamin adenosyltransferase: M0696_16705.
Cobinamide => Adenosyl cobinamide. ATP + Cobinamide <=> Triphosphate + Adenosyl cobinamide (R07268, EC 2.5.1.17). Catalysed by cob(I)alamin adenosyltransferase: M0696_16705.

Compounds on the reference map, across all species:
L-Glutamate; Heme; Glycine; L-Threonine; Cobamide coenzyme; 5-Aminolevulinate; Bilirubin; Biliverdin; Cytochrome c; Cob(II)alamin; Siroheme; Cob(I)alamin; Porphobilinogen; Aquacob(III)alamin; Hydroxymethylbilane; Uroporphyrinogen III; Protoporphyrinogen IX; Hemoglobin; Chlorophyllide; Protoporphyrin; Precorrin 2; Uroporphyrin III; 4,5-Dioxopentanoate; Cyanocobalamin; Protochlorophyllide; L-Glutamyl-tRNA(Glu); Transferrin[Fe(II)]2; Dimethylbenzimidazole; Transferrin[Fe(III)]2; (R)-1-Aminopropan-2-ol; Coproporphyrinogen III; Aminoimidazole ribotide; Magnesium protoporphyrin; (S)-4-Amino-5-oxopentanoate; D-1-Aminopropan-2-ol O-phosphate; Magnesium protoporphyrin monomethyl ester; N1-(5-Phospho-alpha-D-ribosyl)-5,6-dimethylbenzimidazole; Chlorophyll a; Chlorophyll b; Uroporphyrinogen I; Uroporphyrin I; Coproporphyrinogen I; Coproporphyrin I; Coproporphyrin III; Precorrin 3A; Cobyrinate; Cobinamide; alpha-Ribazole; Coenzyme F430; Sirohydrochlorin; Apoferritin; Apotransferrin; Oxyhemoglobin; Myoglobin; Cytochrome a; Catalase; Peroxidase; (3Z)-Phycocyanobilin; Bilirubin beta-diglucuronide; L-Urobilinogen; I-Urobilinogen; D-Urobilinogen; L-Urobilin; Urobilin; D-Urobilin; Pheophytin a; Bacteriopheophytin; (3Z)-Phycoerythrobilin; (3Z)-Phytochromobilin; Precorrin 6Y; Precorrin 6X; Hydrogenobyrinate; Precorrin 3B; Precorrin 4; Precorrin 8X; Precorrin 5; Hydrogenobyrinate a,c diamide; Cob(II)yrinate a,c diamide; Cob(I)yrinate a,c diamide; Adenosyl cobyrinate a,c diamide; Adenosyl cobyrinate hexaamide; Adenosyl cobinamide; Adenosyl cobinamide phosphate; Adenosine-GDP-cobinamide; Bacteriochlorophyll a; Bacteriochlorophyll b; Cobalt-sirohydrochlorin; Cobalt-precorrin 4; Cobalt-precorrin 6; Cobalt-dihydro-precorrin 6; Cobalt-precorrin 8; 15,16-Dihydrobiliverdin; 13(1)-Hydroxy-magnesium-protoporphyrin IX 13-monomethyl ester; 13(1)-Oxo-magnesium-protoporphyrin IX 13-monomethyl ester; Divinylprotochlorophyllide; Divinyl chlorophyllide a; Divinylchlorophyll a; Zn-Bacteriochlorophyll a; L-Threonine O-3-phosphate; Fe2+; Fe3+; Heme A; Heme O; Cobalt-precorrin 5A; Cobalt-precorrin 5B; Cobalt-precorrin 7; 7(1)-Hydroxychlorophyllide a; Chlorophyllide b; Cobalt-factor III; Pheophorbide a; Red chlorophyll catabolite; Pyropheophorbide a; Primary fluorescent chlorophyll catabolite; 7(1)-Hydroxychlorophyll a; 3-Vinylbacteriochlorophyllide a; 3-Hydroxyethylbacteriochlorophyllide a; 3-Hydroxyethylchlorophyllide a; Bacteriochlorophyllide a; Bacteriochlorophyllide b; 8-Ethyl-12-methyl-3-vinylbacteriochlorophyllide d; Bacteriochlorophyllide d; Bacteriochlorophyllide c; Bacteriochlorophyll d; Bacteriochlorophyll c; Ferritin; 5-Oxo-delta-bilirubin; Geranylgeranyl bacteriochlorophyllide a; Fe-coproporphyrin III; 8,12-Diethyl-3-vinylbacteriochlorophyllide d; 12-Ethyl-8-propyl-3-vinylbacteriochlorophyllide d; 12-Ethyl-8-isobutyl-3-vinylbacteriochlorophyllide d; 8-Ethyl-12-methylbacteriochlorophyllide d; 8,12-Diethylbacteriochlorophyllide d; 12-Ethyl-8-propylbacteriochlorophyllide d; 12-Ethyl-8-isobutylbacteriochlorophyllide d; Geranylgeranyl bacteriochlorophyllide b; Nickel-sirohydrochlorin; Nickel-sirohydrochlorin a,c-diamide; 15,17(3)-Seco-F430-17(3)-acid; Bacteriochlorophyllide e; Biliverdin-IX-delta; Biliverdin-IX-beta; 5-Hydroxybenzimidazole; 12,18-Didecarboxysiroheme; Dihydro-heme d1; Heme d1; 5-Methoxybenzimidazole; 5-Methoxy-6-methylbenzimidazole

Modules complete in this genome:
Siroheme biosynthesis, glutamyl-tRNA => siroheme (M00846)
Heme biosynthesis, bacteria, glutamyl-tRNA => coproporphyrin III => heme (M00926)

Related pathways:
Purine metabolism; Alanine, aspartate and glutamate metabolism; Glycine, serine and threonine metabolism; Riboflavin metabolism
